Pectin degradation in Aspergillus turcosus

Class: Glycan metabolism. Proteins placed by automatic annotation (unreviewed entries).

Sub-pathway: 2-dehydro-3-deoxy-D-gluconate from pectin
Step 1 of 5: pectinesterase (EC 3.1.1.11). Genes: CFD26_103498 (A0A229XBQ1), CFD26_102017 (A0A397GPQ1), CFD26_104766 (A0A3R7JEJ4)
  [(1->4)-alpha-D-galacturonosyl methyl ester](n) + n H2O = [(1->4)-alpha-D-galacturonosyl](n) + n methanol + n H(+) [RHEA:22380]

Not placed at a step:
Other members. Genes: CFD26_102452 (A0A397G401), CFD26_102900 (A0A421CY78)
